L-tryptophan biosynthesis

Organism: Oryza meridionalis
Source: OmeridionalisCyc enzyme list, placed on PMN pathways by enzyme name (computationally predicted pathway/genome database)

Identifier: TRPSYN-PWY
Pathway class: L-tryptophan Biosynthesis
Linked pathways: L-serine -> L-serine biosynthesis I; L-glutamine -> L-glutamine biosynthesis I; 5-phospho-α-D-ribose 1-diphosphate -> PRPP biosynthesis
Evidence in the reference record: experimental

Summary (from the reference record of this pathway):
Tryptophan is an essential amino acid. It is synthesized by plants and microbes. The tryptophan biosynthesis pathway in plants is essentially the same as it occurs in microbes[PMID 7640526]. The primary role of the pathway in microbes is to supply tryptophan for protein biosynthesis. In contrast, plants also use the pathway to provide precursors for the synthesis of plant hormone auxin and plant secondary metabolites including glucosinolates and alkaloids. Like its counterpart in microbes, the plant enzyme, anthranilate synthase, catalyzing the first step of the pathway is feed-back regulated by the end product tryptophan[PMID 7972519]. Interestingly, naturally occurring feedback-insensitive anthranilate synthase has been reported in a few plants[PMID 9625706, 16989878]. Expression of the Arabidopsis anthranilate synthase genes is induced by wounding and pathogen infection[PMID 8400875]. The pathway occurs in the chloroplast[PMID 7890741].

Steps:
1. chorismate + L-glutamine => H+ + anthranilate + L-glutamate + pyruvate (EC 4.1.3.27; ANTHRANSYN-RXN)
   enzyme: anthranilate synthase, encoded by OMERI03G10860, OMERI03G28700, OMERI03G36300
2. anthranilate + 5-phospho-α-D-ribose 1-diphosphate => N-(5-phosphoribosyl)-anthranilate + diphosphate (EC 2.4.2.18; PRTRANS-RXN)
   enzyme: anthranilate phosphoribosyl transferase, encoded by OMERI03G01930
3. N-(5-phosphoribosyl)-anthranilate => 1-(2-carboxyphenylamino)-1-deoxy-D-ribulose 5-phosphate (EC 5.3.1.24; PRAISOM-RXN)
   enzyme: phosphoribosylanthranilate isomerase, encoded by OMERI02G12180
4. H+ + 1-(2-carboxyphenylamino)-1-deoxy-D-ribulose 5-phosphate => (1S,2R)-1-C-(indol-3-yl)glycerol 3-phosphate + CO2 + H2O (EC 4.1.1.48; IGPSYN-RXN)
   enzyme: indole-3-glycerol phosphate synthase, encoded by OMERI07G22120, OMERI08G10740, OMERI04G13340
5. (1S,2R)-1-C-(indol-3-yl)glycerol 3-phosphate => indole + D-glyceraldehyde 3-phosphate (EC 4.1.2.8; RXN0-2381)
   enzyme: indoleglycerol phosphate aldolase, encoded by OMERI06G21750, OMERI08G02300, OMERI03G34540, OMERI03G34560, OMERI05G15770
6. L-serine + indole => L-tryptophan + H2O (EC 4.2.1.122; RXN0-2382)
   enzyme: tryptophan synthase, encoded by OMERI06G21750, OMERI08G02300, OMERI03G34540, OMERI05G15770

Genes (13): OMERI03G10860, OMERI03G28700, OMERI03G36300, OMERI03G01930, OMERI02G12180, OMERI07G22120, OMERI08G10740, OMERI04G13340, OMERI06G21750, OMERI08G02300, OMERI03G34540, OMERI03G34560, OMERI05G15770
